MapMan bin: Coenzyme metabolism > pyridoxalphosphate biosynthesis > salvage biosynthetic pathway > pyridoxal kinase (SNO1/SOS4)
Species: Oryza alta
Database: MapMan bin assignment (PLAZA 5.0)
Identifier: 7.7.2.1
Parent bin: Coenzyme metabolism > pyridoxalphosphate biosynthesis > salvage biosynthetic pathway

Genes assigned to this bin (2):
- GWHGAZTO015753
- GWHGAZTO067604
